Threonine biosynthesis in Brevinematales bacterium NS

Genome GCA_025266855.1 (Spirochaetota); 1 of 3 orthologous groups present.

- ThrC, Threonine synthase (COG0498; EC 4.2.3.1): BREVNS_1673 (QJR22423.1, 509 aa)
Not found in this genome: ThrB (COG0083), SrkA (COG2334)
